# Phytohormone action > brassinosteroid > perception and signal transduction > receptor complex > receptor kinase inhibitor (BKI)

Organism: Durio zibethinus
Source: MapMan bin assignment (PLAZA 5.0)

Genes assigned to this bin (3):
- Duzib041G0178
- Duzib093G0589
- Duzib116G0149

Identifier: 11.3.2.1.3
Parent bin: Phytohormone action > brassinosteroid > perception and signal transduction > receptor complex
